AGORA2 Bacillus amyloliquefaciens subsp amyloliquefaciens DC 12: Valine, leucine, and isoleucine metabolism
Organism: Bacillus amyloliquefaciens subsp amyloliquefaciens DC 12
41 reactions and 33 genes.

1. (R)-2,3-Dihydroxy-3-methylpentanoate:NADP+ oxidoreductase (23DHMPO), EC 1.1.1.86
   (R)-2,3-Dihydroxy-3-methylpentanoate + NADP+ <-> (R)-3-Hydroxy-3-methyl-2-oxopentanoate + H+ + NADPH  (cytosol)
   Genes: g.207940.CDS.2362 or g.207940.CDS.2362

2. (S)-2-Aceto-2-hydroxybutanoate isomerase (2AHBUTI), EC 1.1.1.86, 5.4.99.3
   (S)-2-Aceto-2-hydroxybutanoate <-> (R)-3-Hydroxy-3-methyl-2-oxopentanoate  (cytosol)
   Genes: g.207940.CDS.2362 or g.207940.CDS.2362

3. (S)-2-methylbutanoyl-CoA:enzyme N6-(dihydrolipoyl)lysine S-(2-methylbutanoyl)transferase (2MEBCOADH), EC 2.3.1.168
   2-methylbutanoyl-CoA(4-) + dihydrolipoamide <-> S-(2-Methylbutanoyl)-dihydrolipoamide + CoA  (cytosol)
   Genes: g.207940.CDS.1596

4. 3-methylbutanoyl-CoA:enzyme N6-(dihydrolipoyl)lysine (3MEBCOADH), EC 2.3.1.168
   dihydrolipoamide + Isovaleryl-CoA <-> S-(2-Methylbutanoyl)-dihydrolipoamide + CoA  (cytosol)
   Genes: g.207940.CDS.1596

5. LPAMMBT2, EC 1.2.4.4
   2-Methyl-1-hydroxybutyl-TPP + lipoamide <-> S-(2-Methylbutanoyl)-dihydrolipoamide + Thiamine diphosphate  (cytosol)
   Genes: g.207940.CDS.1460 and g.207940.CDS.1429

6. Branched-chain alpha-keto acid dehydrogenase, E1 component, beta subunit (EC 1.2.4.4) (3MOBDC2)
   3-methyl-2-oxobutanoate + H+ + Thiamine diphosphate -> 2-Methyl-1-hydroxypropyl-TPP + CO2  (cytosol)
   Genes: g.207940.CDS.1429 and g.207940.CDS.1460

7. LPAMMPT, EC 1.2.4.4
   2-Methyl-1-hydroxypropyl-TPP + lipoamide <-> S-(2-Methylpropanoyl)-dihydrolipoamide + Thiamine diphosphate  (cytosol)
   Genes: g.207940.CDS.1460 and g.207940.CDS.1429

8. 2-methylpropanoyl-coa[c]:enzyme N6-(dihydrolipoyl)lysine (DHLCOALT), EC 2.3.1.168
   dihydrolipoamide + isobutyryl-CoA(4-) <-> S-(2-Methylpropanoyl)-dihydrolipoamide + CoA  (cytosol)
   Genes: g.207940.CDS.1596

9. 3 methyl 2 oxopentanoate decarboxylase (3MOPDC2), EC 1.2.4.4
   3-methyl-2-oxopentanoate + H+ + Thiamine diphosphate -> 2-Methyl-1-hydroxybutyl-TPP + CO2  (cytosol)
   Genes: g.207940.CDS.1429 and g.207940.CDS.1460

10. 4-methyl-2-oxopentanoate decarboxylase (4MOPDC2), EC 1.2.4.4
   4-methyl-2-oxopentanoate + H+ + Thiamine diphosphate -> 3-Methyl-1-hydroxybutyl-TPP + CO2  (cytosol)
   Genes: g.207940.CDS.1460 and g.207940.CDS.1429

11. LPAMMBT, EC 1.2.4.4
   3-Methyl-1-hydroxybutyl-TPP + lipoamide <-> S-(3-Methylbutanoyl)-dihydrolipoamide + Thiamine diphosphate  (cytosol)
   Genes: g.207940.CDS.1429 and g.207940.CDS.1460

12. (S)-2-Aceto-2-hydroxybutanoate pyruvate-lyase (carboxylating) (ACHBPL), EC 2.2.1.6
   2-Oxobutanoate + Hydroxy ethyl Thiamin diphosphate <-> (S)-2-Aceto-2-hydroxybutanoate + Thiamine diphosphate  (cytosol)
   Genes: g.207940.CDS.2241 and g.207940.CDS.2381

13. pyruvatethiamin diphosphate acetaldehydetransferase (ACLS_a), EC 2.2.1.6
   H+ + Pyruvate + Thiamine diphosphate -> CO2 + Hydroxy ethyl Thiamin diphosphate  (cytosol)
   Genes: (g.207940.CDS.2381 and g.207940.CDS.2241) or g.207940.CDS.2314 or (g.207940.CDS.898 and g.207940.CDS.105)

14. 2-Acetolactate pyruvate-lyase (carboxylating) (ACLS_b), EC 2.2.1.6
   (S)-2-Acetolactate + Thiamine diphosphate <-> Hydroxy ethyl Thiamin diphosphate + Pyruvate  (cytosol)
   Genes: (g.207940.CDS.2381 and g.207940.CDS.2241) or g.207940.CDS.2314

15. Lipoamide synthase (LPAMS), EC 1.2.4.1
   S-Acetyldihydrolipoamide + Thiamine diphosphate -> Hydroxy ethyl Thiamin diphosphate + lipoamide  (cytosol)
   Genes: g.207940.CDS.898 and g.207940.CDS.105

16. (S)-2-methylbutanoyl-CoA:oxygen 2,3-oxidoreductase (ACOAD20), EC 1.3.8.1
   2 2-methylbutanoyl-CoA(4-) + O2 -> 2 2-methylcrotonoyl-CoA(4-) + 2 H2O  (cytosol)
   Genes: g.207940.CDS.1902 or g.207940.CDS.2984 or g.207940.CDS.3644

17. 3-Methylbutanoyl-CoA:(acceptor) 2,3-oxidoreductase (ACOAD8), EC 1.3.8.4
   FAD + Isovaleryl-CoA <-> 3-methylbut-2-enoyl-CoA(4-) + FADH2  (cytosol)
   Genes: g.207940.CDS.1608

18. Methylcrotonyl-CoA carboxylase ireversible (MCCC), EC 6.4.1.4
   3-methylbut-2-enoyl-CoA(4-) + ATP + Bicarbonate -> trans-3-methylglutaconyl-CoA(5-) + ADP + H+ + phosphate  (cytosol)
   Genes: g.207940.CDS.1395 and g.207940.CDS.1811

19. (S)-3-Hydroxy-3-methylglutaryl-CoA hydro-lyase (MGCOAH), EC 4.2.1.18
   Hydroxymethylglutaryl-CoA <-> trans-3-methylglutaconyl-CoA(5-) + H2O  (cytosol)
   Genes: (g.207940.CDS.1844 or g.207940.CDS.963) or (g.207940.CDS.963 or g.207940.CDS.1844)

20. acyl-CoA dehydrogenase (Isobutiryl-CoA) (ACOADH2), EC 1.3.8.1
   2 isobutyryl-CoA(4-) + O2 -> 2 2-Methylprop-2-enoyl-CoA + 2 H2O  (cytosol)
   Genes: g.207940.CDS.1902 or g.207940.CDS.2984 or g.207940.CDS.3644

21. dihydroxy-acid dehydratase (2,3-dihydroxy-3-methylbutanoate) (DHAD1), EC 4.2.1.9
   (R)-2,3-Dihydroxy-3-methylbutanoate -> 3-methyl-2-oxobutanoate + H2O  (cytosol)
   Genes: g.207940.CDS.1572

22. 3-methyl-2-oxobutanoate synthase (3MOBS), EC 2.3.3.13, 4.1.3.12
   3-Carboxy-3-hydroxy-4-methylpentanoate + CoA + H+ <-> 3-methyl-2-oxobutanoate + Acetyl-CoA + H2O  (cytosol)
   Genes: g.207940.CDS.2484

23. Valine dehydrogenase (NAD+) (L_VALMOD), EC 1.4.1.23
   H2O + NAD+ + L-valine <-> 3-methyl-2-oxobutanoate + H+ + NADH + Ammonium  (cytosol)
   Genes: g.207940.CDS.1863

24. Valine Transaminase (VALTA), EC 2.6.1.42, 2.6.1.6
   2-Oxoglutarate + L-valine <-> 3-methyl-2-oxobutanoate + L-glutamate  (cytosol)
   Genes: g.207940.CDS.2390 or g.207940.CDS.3806

25. Isoleucine Transaminase (ILETA), EC 2.6.1.42
   2-Oxoglutarate + L-isoleucine <-> 3-methyl-2-oxopentanoate + L-glutamate  (cytosol)
   Genes: g.207940.CDS.2390 or g.207940.CDS.3806

26. Leucine Transaminase (LEUTA), EC 2.6.1.42, 2.6.1.6, 2.6.1.67
   2-Oxoglutarate + L-leucine <-> 4-methyl-2-oxopentanoate + L-glutamate  (cytosol)
   Genes: g.207940.CDS.3806 or g.207940.CDS.2390

27. Dihydroxy-acid dehydratase (2,3-dihydroxy-3-methylpentanoate) (DHAD2), EC 4.2.1.9
   (R)-2,3-Dihydroxy-3-methylpentanoate -> 3-methyl-2-oxopentanoate + H2O  (cytosol)
   Genes: g.207940.CDS.1572

28. 3 hydroxyisobutyrate dehydrogenase (HIBD), EC 1.1.1.31
   3-hydroxy-2-methylpropanoate + NAD+ -> 2-methyl-3-oxopropanoate + H+ + NADH  (cytosol)
   Genes: g.207940.CDS.1862 or g.207940.CDS.3350

29. methylmalonate-semialdehyde dehydrogenase (MMSAD1), EC 1.2.1.27
   2-methyl-3-oxopropanoate + CoA + NAD+ -> CO2 + NADH + Propanoyl-CoA  (cytosol)
   Genes: g.207940.CDS.2776

30. 3-isopropylmalate dehydrogenase (EC 1.1.1.85) (IPMDr)
   3-Carboxy-2-hydroxy-4-methylpentanoate + NAD+ <-> 3-Carboxy-4-methyl-2-oxopentanoate + H+ + NADH  (cytosol)
   Genes: g.207940.CDS.2672 or g.207940.CDS.2672

31. 2-Oxo-4-methyl-3-carboxypentanoate decarboxylation (OMCDC), EC 1.1.1.85
   3-Carboxy-4-methyl-2-oxopentanoate + H+ -> 4-methyl-2-oxopentanoate + CO2  (cytosol)
   Genes: g.207940.CDS.2672

32. 3-isopropylmalate dehydratase (IPPMIa), EC 4.2.1.33
   3-Carboxy-2-hydroxy-4-methylpentanoate <-> 2-Isopropylmaleate + H2O  (cytosol)
   Genes: g.207940.CDS.2912 or g.207940.CDS.2686 or (g.207940.CDS.2912 and g.207940.CDS.2686)

33. 2-isopropylmalate hydratase (IPPMIb), EC 4.2.1.33
   2-Isopropylmaleate + H2O <-> 3-Carboxy-3-hydroxy-4-methylpentanoate  (cytosol)
   Genes: g.207940.CDS.2912 or g.207940.CDS.2686 or (g.207940.CDS.2686 and g.207940.CDS.2912)

34. ketol-acid reductoisomerase (2,3-dihydroxy-3-methylbutanoate) (KARA1), EC 1.1.1.86
   (R)-2,3-Dihydroxy-3-methylbutanoate + NADP+ <-> (S)-2-Acetolactate + H+ + NADPH  (cytosol)
   Genes: g.207940.CDS.2362 or g.207940.CDS.2362

35. (S)-2-Acetolactate isomerase (ALACI), EC 5.4.99.3, 1.1.1.86
   (S)-2-Acetolactate <-> 2-Oxo-3-hydroxyisovalerate  (cytosol)
   Genes: g.207940.CDS.2362

36. ketol-acid reductoisomerase (2,3-dihydroxy-3-methylbutanoate) (KARA3), EC 1.1.1.86
   (R)-2,3-Dihydroxy-3-methylbutanoate + NADP+ <-> 2-Oxo-3-hydroxyisovalerate + H+ + NADPH  (cytosol)
   Genes: g.207940.CDS.2362 or g.207940.CDS.2362

37. L-leucine:NAD+ oxidoreductase(deaminating) irreversible (LLEUD)
   H2O + L-leucine + NAD+ -> 4-methyl-2-oxopentanoate + H+ + NADH + Ammonium  (cytosol)
   Genes: g.207940.CDS.1863

38. ile-L[c]:nad[c]+ oxidoreductase(deaminating) irreversible (L_ILE3MRi)
   H2O + L-isoleucine + NAD+ -> 3-methyl-2-oxopentanoate + H+ + NADH + Ammonium  (cytosol)
   Genes: g.207940.CDS.1863

39. 2-Methylacetyl-CoA thiolase (MACCOAT), EC 2.3.1.16
   2-methylacetoacetyl-CoA(4-) + CoA -> Acetyl-CoA + Propanoyl-CoA  (cytosol)
   Genes: g.207940.CDS.1734 or (g.207940.CDS.3480 or g.207940.CDS.589)

40. methylmalonate-semialdehyde dehydrogenase (malonic semialdehyde) (MMSAD3), EC 1.2.1.27
   CoA + 3-oxopropanoate + NAD+ -> Acetyl-CoA + CO2 + NADH  (cytosol)
   Genes: g.207940.CDS.2776

41. 3-oxoacid CoA-transferase (Succinyl-CoA: acetoacetate) (OCOAT1), EC 2.8.3.5
   Acetoacetate + Succinyl-CoA -> Acetoacetyl-CoA + Succinate  (cytosol)
   Genes: g.207940.CDS.1122 and g.207940.CDS.1847